Organism: Nocardioides soli. Proteins placed by automatic annotation (unreviewed entries).

Other members. Genes: FHU40_004120 (A0A7W4Z2R7), FHU40_004886 (A0A7W4Z3F9)

Pathway: phospholipid metabolism (lipid metabolism) in Nocardioides soli.
